One subsystem of EMBL GEMs Chlamydia psittaci 6BC, a genome-scale metabolic model of Chlamydia psittaci 6BC: 10 reactions and 8 genes.
The model file names no subsystems; reactions are grouped by the subsystem or pathway that their identifiers have in BiGG, VMH, KEGG or MetaCyc, so a group may be only a fragment of its pathway.

1. Glucose 6-phosphate dehydrogenase, EC 1.1.1.49
   D-Glucose 6-phosphate + Nicotinamide adenine dinucleotide phosphate <=> 6-phospho-D-glucono-1,5-lactone + H+ + Nicotinamide adenine dinucleotide phosphate - reduced  (cytosol)
   Genes: zwf

2. 6-phosphogluconolactonase, EC 3.1.1.31
   6-phospho-D-glucono-1,5-lactone + H2O => 6-Phospho-D-gluconate + H+  (cytosol)
   Genes: pgl

3. Phosphogluconate dehydrogenase, EC 1.1.1.44
   6-Phospho-D-gluconate + Nicotinamide adenine dinucleotide phosphate => CO2 + Nicotinamide adenine dinucleotide phosphate - reduced + D-Ribulose 5-phosphate  (cytosol)
   Genes: WP_013462654.1

4. Ribulose 5-phosphate 3-epimerase, EC 5.1.3.1
   D-Ribulose 5-phosphate <=> D-Xylulose 5-phosphate  (cytosol)
   Genes: rpe

5. Transketolase, EC 2.2.1.1
   Alpha-D-Ribose 5-phosphate + D-Xylulose 5-phosphate <=> Glyceraldehyde 3-phosphate + Sedoheptulose 7-phosphate  (cytosol)
   Genes: tkt

6. Transaldolase, EC 2.2.1.2
   Glyceraldehyde 3-phosphate + Sedoheptulose 7-phosphate <=> D-Erythrose 4-phosphate + D-Fructose 6-phosphate  (cytosol)
   Genes: tal

7. Transketolase, EC 2.2.1.1
   D-Erythrose 4-phosphate + D-Xylulose 5-phosphate <=> D-Fructose 6-phosphate + Glyceraldehyde 3-phosphate  (cytosol)
   Genes: tkt

8. Ribose-5-phosphate isomerase, EC 5.3.1.6
   Alpha-D-Ribose 5-phosphate <=> D-Ribulose 5-phosphate  (cytosol)
   Genes: rpiA

9. Glucose 6 phosphate isomerase, EC 5.3.1.9
   D-Glucose 6-phosphate <=> Beta D glucose 6 phosphate  (cytosol)
   Genes: WP_013462712.1

10. Beta-D-Glucose-6-phosphate NADP+ 1-oxoreductase, EC 1.1.1.49
   Nicotinamide adenine dinucleotide phosphate + Beta D glucose 6 phosphate => 6-phospho-D-glucono-1,5-lactone + H+ + Nicotinamide adenine dinucleotide phosphate - reduced  (cytosol)
   Genes: zwf

Genes: zwf, WP_013462712.1, WP_013462654.1, pgl, rpe, rpiA, tal, tkt

Subsystem: Pentose phosphate pathway